# Pyruvate metabolism - Pseudomonas quebecensis
KEGG pathway pqe00620
Organism: Pseudomonas quebecensis (Prokaryotes > Bacteria > other Gammaproteobacteria > Pseudomonas)
Projected from a reference pathway through KEGG orthologs, so not all of it need apply to this organism.
Only part of this genome's gene assignments is listed here.
Class: Metabolism > Carbohydrate metabolism

Pyruvate oxidation, pyruvate => acetyl-CoA (module M00307, complete in this genome)
Step 1: Pyruvate + Thiamin diphosphate => 2-(alpha-Hydroxyethyl)thiamine diphosphate. Pyruvate + Thiamin diphosphate <=> 2-(alpha-Hydroxyethyl)thiamine diphosphate + CO2 (R00014, EC 1.2.4.1). Catalysed by pyruvate dehydrogenase E1 component: aceE (OSC50_22410).
Step 2: 2-(alpha-Hydroxyethyl)thiamine diphosphate + Enzyme N6-(lipoyl)lysine <=> [Dihydrolipoyllysine-residue acetyltransferase] S-acetyldihydrolipoyllysine + Thiamin diphosphate (R03270, EC 1.2.4.1). Catalysed by pyruvate dehydrogenase E1 component: aceE.
Step 3: [Dihydrolipoyllysine-residue acetyltransferase] S-acetyldihydrolipoyllysine <=> Acetyl-CoA + Enzyme N6-(dihydrolipoyl)lysine. Acetyl-CoA + Enzyme N6-(dihydrolipoyl)lysine <=> CoA + [Dihydrolipoyllysine-residue acetyltransferase] S-acetyldihydrolipoyllysine (R02569, EC 2.3.1.12). Catalysed by pyruvate dehydrogenase E2 component (dihydrolipoyllysine-residue acetyltransferase): aceF (OSC50_22415).
* Alternative to steps 1-3: Pyruvate => Acetyl-CoA. Pyruvate + CoA + NAD+ <=> Acetyl-CoA + CO2 + NADH + H+ (R00209, EC 1.2.1.104). Catalysed by pyruvate dehydrogenase E1 component: aceE; dihydrolipoyl dehydrogenase: lpdA (OSC50_08610), lpdA (OSC50_15705); pyruvate dehydrogenase E2 component (dihydrolipoyllysine-residue acetyltransferase): aceF.
Step 4: Enzyme N6-(dihydrolipoyl)lysine <=> Enzyme N6-(lipoyl)lysine. Enzyme N6-(dihydrolipoyl)lysine + NAD+ <=> Enzyme N6-(lipoyl)lysine + NADH + H+ (R07618, EC 1.8.1.4). Catalysed by dihydrolipoyl dehydrogenase: lpdA.

Further reactions
* Phosphoenolpyruvate => Oxaloacetate. Orthophosphate + Oxaloacetate <=> H2O + Phosphoenolpyruvate + CO2 (R00345, EC 4.1.1.31). Catalysed by phosphoenolpyruvate carboxylase: ppc (OSC50_18215).
* Acetyl-CoA <=> Acetyl phosphate. Acetyl-CoA + Orthophosphate <=> CoA + Acetyl phosphate (R00230, EC 2.3.1.8). Catalysed by phosphate acetyltransferase: pta (OSC50_20550).
* Phosphoenolpyruvate => Pyruvate. ATP + Pyruvate <=> ADP + Phosphoenolpyruvate (R00200, EC 2.7.1.40). Catalysed by pyruvate kinase: pyk (OSC50_04275), pyk (OSC50_15815).
* Acetate <=> Acetyl adenylate. ATP + Acetate <=> Diphosphate + Acetyl adenylate (R00316, EC 6.2.1.1). Catalysed by acetyl-CoA synthetase: acs (OSC50_05120).
* Acetyl adenylate <=> Acetyl-CoA. Acetyl adenylate + CoA <=> AMP + Acetyl-CoA (R00236, EC 6.2.1.1). Catalysed by acetyl-CoA synthetase: acs.
* Acetyl-CoA => Acetoacetyl-CoA. 2 Acetyl-CoA <=> CoA + Acetoacetyl-CoA (R00238, EC 2.3.1.9). Catalysed by acetyl-CoA C-acetyltransferase: OSC50_05730.
* Acetyl-CoA => (S)-Malate. (S)-Malate + CoA <=> Acetyl-CoA + H2O + Glyoxylate (R00472, EC 2.3.3.9). Catalysed by malate synthase: OSC50_01160.
* Pyruvate => Oxaloacetate. ATP + Pyruvate + HCO3- <=> ADP + Orthophosphate + Oxaloacetate (R00344, EC 6.4.1.1). Catalysed by pyruvate carboxylase subunit B: oadA (OSC50_24925).
* Oxaloacetate => Pyruvate. Oxaloacetate <=> Pyruvate + CO2 (R00217, EC 4.1.1.112). Catalysed by oxaloacetate decarboxylase: OSC50_11950.
* Pyruvate => Acetate. Pyruvate + Ubiquinone + H2O <=> Acetate + Ubiquinol + CO2 (R03145, EC 1.2.5.1). Catalysed by pyruvate dehydrogenase (quinone): poxB (OSC50_13640).
* Acetate <=> Acetyl-CoA. Succinyl-CoA + Acetate <=> Acetyl-CoA + Succinate (R10343, EC 2.8.3.18). Catalysed by succinyl-CoA:acetate CoA-transferase: OSC50_24070.
* Acetyl-CoA => Malonyl-CoA. ATP + Acetyl-CoA + HCO3- <=> ADP + Orthophosphate + Malonyl-CoA (R00742, EC 6.4.1.2). Catalysed by acetyl-CoA carboxylase, biotin carboxylase subunit: accC (OSC50_21690); acetyl-CoA carboxylase carboxyl transferase subunit alpha: OSC50_17980; acetyl-CoA carboxylase carboxyl transferase subunit beta: accD (OSC50_07985); acetyl-CoA carboxylase biotin carboxyl carrier protein: accB (OSC50_21685).
* Acetyl-CoA => alpha-Isopropylmalate. alpha-Isopropylmalate + CoA <=> Acetyl-CoA + 3-Methyl-2-oxobutanoic acid + H2O (R01213, EC 2.3.3.13). Catalysed by 2-isopropylmalate synthase: leuA (OSC50_03780).
* Oxaloacetate <=> Phosphoenolpyruvate. ATP + Oxaloacetate <=> ADP + Phosphoenolpyruvate + CO2 (R00341, EC 4.1.1.49). Catalysed by phosphoenolpyruvate carboxykinase (ATP): OSC50_23420.
* Phosphoenolpyruvate => Pyruvate. Nucleoside triphosphate + Pyruvate <=> NDP + Phosphoenolpyruvate (R02320, EC 2.7.1.40). Catalysed by pyruvate kinase: pyk.
* (S)-Malate <=> Oxaloacetate. (S)-Malate + FAD <=> Oxaloacetate + FADH2 (R01257, EC 1.1.5.4). Catalysed by malate dehydrogenase (quinone): mqo (OSC50_16615), mqo (OSC50_19835).
* (S)-Lactate => Pyruvate. (S)-Lactate + 2 Ferricytochrome c <=> Pyruvate + 2 Ferrocytochrome c + 2 H+ (R00196, EC 1.1.2.3). Catalysed by L-lactate dehydrogenase (cytochrome): lldD (OSC50_07510).
* (R)-S-Lactoylglutathione => (R)-Lactate. (R)-S-Lactoylglutathione + H2O <=> Glutathione + (R)-Lactate (R01736, EC 3.1.2.6). Catalysed by hydroxyacylglutathione hydrolase: OSC50_19720.
* (R)-S-Lactoylglutathione <=> Methylglyoxal. (R)-S-Lactoylglutathione <=> Glutathione + Methylglyoxal (R02530, EC 4.4.1.5). Catalysed by lactoylglutathione lyase: gloA (OSC50_11585).
* Ethanol <=> Acetaldehyde. Ethanol + 2 Ferricytochrome c <=> 2 Ferrocytochrome c + Acetaldehyde + 2 H+ (R05198, EC 1.1.2.8). Catalysed by alcohol dehydrogenase (cytochrome c): OSC50_08720.

Modules complete in this genome
* Pyruvate oxidation, pyruvate => acetyl-CoA (M00307)
